Organism: Rattus norvegicus (translated from human by orthology)
Evidence: text mining, prediction, high-throughput screens or automatic expansion of pathway diagrams; not curated as such by hand

Text-mined or predicted regulation:
1. Transcription factors without a cited paper, each regulates transcription of [this gene product]: E2f4 [ARACNe-GTEx, PAZAR, DoRothEA confidence D]; Fos, Hnf4a, Tfap2c [PAZAR, DoRothEA confidence D]; Nr2c2 [ReMap, DoRothEA confidence D]

Target: Phf5a
Identifier: P83871
Protein name: PHD finger-like domain-containing protein 5A